A KEGG organism pathway
Organism: Metabacillus dongyingensis (Prokaryotes > Bacteria > Bacilli > Metabacillus)
Genes are placed on KEGG's reference pathway by orthology. The organism may not use every step.

Interactions and regulation (reference wiring, genes placed by orthology)
- ptsP activates K8L98_09400 [ptsH]/K8L98_15565 [ptsH]/K8L98_15985 [ptsH] by phosphorylation.
- K8L98_09400 [ptsH]/K8L98_15565 [ptsH]/K8L98_15985 [ptsH] activates K8L98_16195 [crr], nagE, the complex of malX + K8L98_16195 [crr], K8L98_08525 [scrA]/K8L98_24170 [scrA], the complex of treP + K8L98_16195 [crr], the complex of celB/K8L98_03755 [celB] + K8L98_20585 [celA]/K8L98_03750 [celA] + K8L98_20595 [celC]/K8L98_03760 [celC], K8L98_01165 [cmtB]/K8L98_01155 [mtlA], mngA, the complex of K8L98_02255 [ulaA] + K8L98_02260 [ulaB], ptsG and K8L98_08240 [manP] by phosphorylation.
- K8L98_16195 [crr] is linked to D-Glucose 6-phosphate (relation type not given).
- ptsG is linked to D-Glucose 6-phosphate (relation type not given).
- nagE is linked to N-Acetyl-D-glucosamine 6-phosphate (relation type not given).
- The complex of malX + K8L98_16195 [crr] is linked to Maltose 6'-phosphate/D-Glucose 6-phosphate (relation type not given).
- K8L98_08525 [scrA]/K8L98_24170 [scrA] is linked to Sucrose 6-phosphate (relation type not given).
- K8L98_16195 [crr] is linked to Arbutin 6-phosphate/Salicin 6-phosphate/6-Phospho-beta-D-glucosyl-(1,4)-D-glucose (relation type not given).
- K8L98_16195 [crr] is linked to N-Acetylmuramic acid 6-phosphate (relation type not given).
- The complex of treP + K8L98_16195 [crr] is linked to alpha,alpha'-Trehalose 6-phosphate (relation type not given).
- K8L98_08240 [manP] activates D-Mannose 6-phosphate by phosphorylation.
- mngA is linked to 2-O-(6-Phospho-alpha-mannosyl)-D-glycerate (relation type not given).
- K8L98_01165 [cmtB]/K8L98_01155 [mtlA] is linked to D-Mannitol 1-phosphate (relation type not given).
- The complex of K8L98_02255 [ulaA] + K8L98_02260 [ulaB] is linked to L-Ascorbate 6-phosphate (relation type not given).
- The complex of celB/K8L98_03755 [celB] + K8L98_20585 [celA]/K8L98_03750 [celA] + K8L98_20595 [celC]/K8L98_03760 [celC] is linked to N,N'-Diacetylchitobiose 6'-phosphate/6-Phospho-beta-D-glucosyl-(1,4)-D-glucose (relation type not given).
- K8L98_09400 [ptsH]/K8L98_15565 [ptsH]/K8L98_15985 [ptsH] activates K8L98_20835 [fruA]/K8L98_03785 [fruA]/K8L98_03790 [fruB] by phosphorylation.
- D-Glucose is linked to K8L98_16195 [crr] (relation type not given).
- pfkB is linked to beta-D-Fructose 1,6-bisphosphate (relation type not given).
- N-Acetyl-D-glucosamine is linked to nagE (relation type not given).
- Maltose/D-Glucose is linked to the complex of malX + K8L98_16195 [crr] (relation type not given).
- D-Glucose/D-Glucoside is linked to ptsG (relation type not given).
- Sucrose is linked to K8L98_08525 [scrA]/K8L98_24170 [scrA] (relation type not given).
- Arbutin/Salicin/Cellobiose is linked to K8L98_16195 [crr] (relation type not given).
- alpha,alpha-Trehalose is linked to the complex of treP + K8L98_16195 [crr] (relation type not given).
- N-Acetylmuramate is linked to K8L98_16195 [crr] (relation type not given).
- Mannitol is linked to K8L98_01165 [cmtB]/K8L98_01155 [mtlA] (relation type not given).
- 2-O-(alpha-D-Mannosyl)-D-glycerate is linked to mngA (relation type not given).
- D-Mannose activates K8L98_08240 [manP] by phosphorylation.
- Ascorbate is linked to the complex of K8L98_02255 [ulaA] + K8L98_02260 [ulaB] (relation type not given).
- Cellobiose/Chitobiose is linked to the complex of celB/K8L98_03755 [celB] + K8L98_20585 [celA]/K8L98_03750 [celA] + K8L98_20595 [celC]/K8L98_03760 [celC] (relation type not given).

Genes
- ptsP (K8L98_09405): phosphoenolpyruvate--protein phosphotransferase [K08483; EC 2.7.3.9]
- K8L98_09400: phosphocarrier protein HPr [K02784]
- K8L98_15565: HPr family phosphocarrier protein [K02784]
- K8L98_15985: phosphocarrier protein HPr [K02784]
- ptsG (K8L98_09395): glucose-specific PTS transporter subunit IIBC [K20118; EC 2.7.1.199]
- K8L98_16195: PTS glucose transporter subunit IIA [K02777; EC 2.7.1.-]
- nagE (K8L98_08370): N-acetylglucosamine-specific PTS transporter subunit IIBC [K02804; EC 2.7.1.193]
- malX (K8L98_20240): maltose/glucose-specific PTS transporter subunit IIBC [K02791; EC 2.7.1.199, 2.7.1.208]
- K8L98_03045: PTS transporter subunit IIBC [K20108; EC 2.7.1.208]
- K8L98_08525: PTS transporter subunit EIIC [K02810; EC 2.7.1.211]
- K8L98_24170: sucrose-specific PTS transporter subunit IIBC [K02810; EC 2.7.1.211]
- treP (K8L98_03175): PTS system trehalose-specific EIIBC component [K02819; EC 2.7.1.201]
- K8L98_08240: PTS fructose transporter subunit IIABC [K25814; EC 2.7.1.191]
- K8L98_01165: PTS sugar transporter subunit IIA [K02798; EC 2.7.1.197]
- K8L98_01155: PTS mannitol transporter subunit IICBA [K02800; EC 2.7.1.197]
- mngA (K8L98_15320): PTS 2-O-a-mannosyl-D-glycerate transporter subunit IIABC [K11200; EC 2.7.1.195]
- K8L98_20595: PTS lactose/cellobiose transporter subunit IIA [K02759; EC 2.7.1.196, 2.7.1.205]
- K8L98_03760: PTS lactose/cellobiose transporter subunit IIA [K02759; EC 2.7.1.196, 2.7.1.205]
- K8L98_20585: PTS sugar transporter subunit IIB [K02760; EC 2.7.1.196, 2.7.1.205]
- K8L98_03750: PTS sugar transporter subunit IIB [K02760; EC 2.7.1.196, 2.7.1.205]
- celB (K8L98_20590): PTS cellobiose transporter subunit IIC [K02761]
- K8L98_03755: PTS transporter subunit EIIC [K02761]
- K8L98_02260: PTS sugar transporter subunit IIB [K02822; EC 2.7.1.194]
- K8L98_02255: PTS ascorbate transporter subunit IIC [K03475]
- K8L98_20835: fructose-specific PTS transporter subunit EIIC [K02770; EC 2.7.1.202]
- K8L98_03785: PTS fructose transporter subunit IIBC [K02770; EC 2.7.1.202]
- K8L98_03790: fructose PTS transporter subunit IIA [K02768; EC 2.7.1.202]
- pfkB (K8L98_20840): 1-phosphofructokinase [K00882; EC 2.7.1.56]

The pathway described above: Phosphotransferase system (PTS) - Metabacillus dongyingensis
KEGG pathway mdg02060
Class: Environmental Information Processing > Membrane transport

The phosphoenolpyruvate (PEP)-dependent phosphotransferase system (PTS) is a major mechanism used by bacteria for uptake of carbohydrates, particularly hexoses, hexitols, and disaccharides, where the source of energy is from PEP. The PTS consists of two general components, enzyme I (EI) and histidine phosphocarrier protein (HPr), and of membrane-bound sugar specific permeases (enzymes II). Each enzyme II (EII) complex consists of one or two hydrophobic integral membrane domains (domains C and D) and two hydrophilic domains (domains A and B). EII complexes may exist as distinct proteins or as a single multidomain protein. The PTS catalyzes the uptake of carbohydrates and their conversion into their respective phosphoesters during transport. There are four successive phosphoryl transfers in the PTS. Initial autophosphorylation of EI, using PEP as a substrate, is followed by transfer of the phosphoryl group from EI to HPr. EIIA catalyzes the self-phosphoryl transfer from HPr after which the phosphoryl group is transferred to histidine or cysteine residues of EIIB. The sugar is transported through the membrane-bound EIIC and is phosphorylated by the appropriate sugar-specific EIIB.
